Glycolysis in Alkalihalobacillus alcalophilus ATCC 27647 = CGMCC 1.3604

Class: Carbohydrate degradation. Proteins placed by automatic annotation (unreviewed entries).

Sub-pathway: D-glyceraldehyde 3-phosphate and glycerone phosphate from D-glucose
Step 2 of 4: glucose-6-phosphate isomerase (EC 5.3.1.9). Genes: pgi (BALCAV_0215065, A0A094XCW2)
  alpha-D-glucose 6-phosphate = beta-D-fructose 6-phosphate [RHEA:11816]
Step 3 of 4: 6-phosphofructokinase (EC 2.7.1.11). Genes: pfkA (BALCAV_0208020, A0A094YWG1)
  beta-D-fructose 6-phosphate + ATP = beta-D-fructose 1,6-bisphosphate + ADP + H(+) [RHEA:16109]

Sub-pathway: D-glyceraldehyde 3-phosphate from glycerone phosphate
Step 1 of 1: triose-phosphate isomerase (EC 5.3.1.1). Genes: tpiA (BALCAV_0209460, A0A094WNL9)
  D-glyceraldehyde 3-phosphate = dihydroxyacetone phosphate [RHEA:18585]

Sub-pathway: pyruvate from D-glyceraldehyde 3-phosphate
Step 2 of 5: phosphoglycerate kinase (EC 2.7.2.3). Genes: pgk (BALCAV_0209455, A0A094YVN0)
  (2R)-3-phosphoglycerate + ATP = (2R)-3-phospho-glyceroyl phosphate + ADP [RHEA:14801]
Step 3 of 5: phosphoglycerate mutase (2,3-diphosphoglycerate-dependent) (EC 5.4.2.11); phosphoglycerate mutase (2,3-diphosphoglycerate-independent) (EC 5.4.2.12). Genes: gpmI (BALCAV_0209465, A0A094WIF6)
  (2R)-2-phosphoglycerate = (2R)-3-phosphoglycerate [RHEA:15901]
Step 4 of 5: phosphopyruvate hydratase (EC 4.2.1.11). Genes: eno (BALCAV_0209470, A0A094XFK8)
  (2R)-2-phosphoglycerate = phosphoenolpyruvate + H2O [RHEA:10164]
Step 5 of 5: pyruvate kinase (EC 2.7.1.40). Genes: BALCAV_0208015 (A0A094WLY0)
  pyruvate + ATP = phosphoenolpyruvate + ADP + H(+) [RHEA:18157]
